# Cytoskeleton organisation > microfilament network

Organism: Oryza sativa Kitaake
Source: MapMan bin assignment (PLAZA 5.0)

Cytoskeleton organisation > microfilament network > actin filament protein (10):
- OsKitaake01g411300
- OsKitaake01g483700
- OsKitaake03g316400
- OsKitaake03g405100
- OsKitaake05g005300
- OsKitaake05g175500
- OsKitaake10g155500
- OsKitaake11g042900
- OsKitaake12g047300
- OsKitaake12g228200

Cytoskeleton organisation > microfilament network > actin polymerisation (63):
- OsKitaake01g076600
- OsKitaake01g096400
- OsKitaake01g186300
- OsKitaake01g206000
- OsKitaake01g247300
- OsKitaake01g264900
- OsKitaake01g333500
- OsKitaake01g434300
- OsKitaake01g468900
- OsKitaake02g048700
- OsKitaake02g101300
- OsKitaake02g226300
- OsKitaake02g232200
- OsKitaake02g277600
- OsKitaake02g311800
- OsKitaake02g327500
- OsKitaake02g365900
- OsKitaake02g383800
- OsKitaake02g395100
- OsKitaake03g035600
- OsKitaake03g079800
- OsKitaake03g107000
- OsKitaake03g145700
- OsKitaake03g183600
- OsKitaake03g198500
- OsKitaake03g361700
- OsKitaake03g390700
- OsKitaake03g393400
- OsKitaake03g393500
- OsKitaake03g413800
- OsKitaake04g000100
- OsKitaake04g054100
- OsKitaake04g156400
- OsKitaake04g194500
- OsKitaake04g220000
- OsKitaake04g251600
- OsKitaake05g002900
- OsKitaake05g010700
- OsKitaake05g039800
- OsKitaake05g279600
- OsKitaake06g037200
- OsKitaake06g239800
- OsKitaake07g108000
- OsKitaake07g113900
- OsKitaake07g142500
- OsKitaake07g179200
- OsKitaake07g211000
- OsKitaake07g215900
- OsKitaake07g282900
- OsKitaake08g019966
- OsKitaake08g080600
- OsKitaake08g099800
- OsKitaake08g133000
- OsKitaake08g161300
- OsKitaake08g236600
- OsKitaake09g166200
- OsKitaake10g009500
- OsKitaake10g054700
- OsKitaake10g054800
- OsKitaake10g065301
- OsKitaake10g162000
- OsKitaake11g166700
- OsKitaake12g219400

Cytoskeleton organisation > microfilament network > actin organisation (7):
OsKitaake03g187900 OsKitaake01g369300 OsKitaake12g058100 OsKitaake07g248400 OsKitaake11g062500 OsKitaake03g319400 OsKitaake08g171300

Cytoskeleton organisation > microfilament network > myosin microfilament-based motor protein activities (28):
OsKitaake01g301100 OsKitaake01g344400 OsKitaake02g201300 OsKitaake02g354400 OsKitaake02g383500 OsKitaake03g050700 OsKitaake03g117800 OsKitaake03g295000 OsKitaake03g309600 OsKitaake03g337601 OsKitaake03g376300 OsKitaake03g423700 OsKitaake04g048400 OsKitaake05g111000 OsKitaake05g209000 OsKitaake05g241500 OsKitaake06g160300 OsKitaake07g189900 OsKitaake08g106200 OsKitaake09g010600 OsKitaake09g014700 OsKitaake09g194400 OsKitaake10g061300 OsKitaake10g084800 OsKitaake10g095700
OsKitaake10g139300 OsKitaake11g010000 OsKitaake12g013900

Cytoskeleton organisation > microfilament network > actin-membrane compartment interaction (13):
OsKitaake01g047500 OsKitaake01g047700 OsKitaake01g391200 OsKitaake01g493400 OsKitaake03g047700 OsKitaake03g266200 OsKitaake05g015000 OsKitaake05g050900 OsKitaake05g191100 OsKitaake07g265000 OsKitaake07g285600 OsKitaake10g100600 OsKitaake12g203400

Identifier: 20.2
Parent bin: Cytoskeleton organisation
Child terms with annotated genes: Cytoskeleton organisation > microfilament network > actin filament protein (10); Cytoskeleton organisation > microfilament network > actin polymerisation (63); Cytoskeleton organisation > microfilament network > actin organisation (7); Cytoskeleton organisation > microfilament network > myosin microfilament-based motor protein activities (28); Cytoskeleton organisation > microfilament network > actin-membrane compartment interaction (13)
